Vitamins and Cofactor Biosynthesis in Chryseobacterium indologenes AA5
Subsystem of EMBL GEMs Chryseobacterium indologenes AA5, a genome-scale metabolic model of Chryseobacterium indologenes AA5. It holds 4 reactions and 3 genes.
The model file names no subsystems; reactions are grouped by the subsystem or pathway that their identifiers have in BiGG, VMH, KEGG or MetaCyc, so a group may be only a fragment of its pathway.

- Coenzyme A + H2O -> 2 H+ + Pantetheine 4'-phosphate + Adenosine 3',5'-bisphosphate in the cytosol. Acyl Carrier Protein Synthase (EC 3.6.1.-), encoded by WP_079240671.1.
- 2 S-Adenosyl-L-methionine + Coproporphyrinogen III + 2 Nicotinamide adenine dinucleotide phosphate - reduced + 2 Ferredoxin (oxidized form 4:2) -> 2 CO2 + 2 5'-Deoxyadenosine + 2 H+ + 2 L-Methionine + 2 Nicotinamide adenine dinucleotide phosphate + Protoporphyrinogen IX + 2 Ferredoxin (reduced form 4:2) in the cytosol. Oxygen Independent coproporphyrinogen-III oxidase, encoded by WP_079240418.1.
- Flavin adenine dinucleotide reduced + H+ + 5,10-Methylenetetrahydrofolate -> 5-Methyltetrahydrofolate + Flavin adenine dinucleotide oxidized in the cytosol. 5,10-methylenetetrahydrofolate reductase (FADH2) (EC 1.7.99.5), no gene assigned.
- D-4'-Phosphopantothenate + CTP + L-Cysteine -> N-((R)-4-Phosphopantothenoyl)-L-cysteine + CDP + H+ + Phosphate in the cytosol. Phosphopantothenate-cysteine ligase (EC 6.3.2.5), encoded by WP_079243536.1.

Genes: WP_079240671.1, WP_079240418.1, WP_079243536.1